A KEGG organism pathway
Organism: Methanosarcina acetivorans (Prokaryotes > Archaea > Methanobacteriota > Methanosarcina)
The steps and any description are KEGG's general ones. This genome's genes are matched to them by orthology.

[Reactions]
- D-Glucose 1-phosphate => dTDP-glucose. dTTP + D-Glucose 1-phosphate <=> Diphosphate + dTDP-glucose (R02328, EC 2.7.7.24). Catalysed by glucose-1-phosphate thymidylyltransferase: rbfA (MA_2183), rfbA (MA_3022), rfbA (MA_3777); UDP-N-acetylglucosamine diphosphorylase / glucose-1-phosphate thymidylyltransferase / UDP-N-acetylgalactosamine diphosphorylase / glucosamine-1-phosphate N-acetyltransferase / galactosamine-1-phosphate N-acetyltransferase: rfbA (MA_3025).
- dTDP-glucose => dTDP-4-oxo-6-deoxy-D-glucose. dTDP-glucose <=> dTDP-4-oxo-6-deoxy-D-glucose + H2O (R06513, EC 4.2.1.46). Catalysed by dTDP-glucose 4,6-dehydratase: MA_2186, rfbB (MA_3779).

This pathway is Acarbose and validamycin biosynthesis - Methanosarcina acetivorans.
KEGG pathway mac00525
Class: Metabolism > Biosynthesis of other secondary metabolites
